MapMan bin: Protein translocation > peroxisome > importomer translocation system > receptor monoubiquitination system > ubiquitin ligase component Pex12
Species: Cardamine hirsuta
Database: MapMan bin assignment (PLAZA 5.0)
Identifier: 23.4.1.3.2
Parent bin: Protein translocation > peroxisome > importomer translocation system > receptor monoubiquitination system

Genes assigned to this bin (2):
- CARHR078590
- CARHR078600
